Organism: Mus musculus (translated from human by orthology)
Evidence: text mining, prediction, high-throughput screens or automatic expansion of pathway diagrams; not curated as such by hand

Text-mined or predicted regulation:
1. Pitx2 (Pituitary homeobox 2) induces transcription of [this gene product] [ExTRI; PMID 12875982, 17965727]
2. Ctcf (Transcriptional repressor CTCF) regulates transcription of [this gene product] [ENCODE-proximal, PAZAR, DoRothEA confidence D; PMID 21795385]
3. E2f1 (Transcription factor E2F1) regulates transcription of [this gene product] [PAZAR, DoRothEA confidence D; PMID 21310950]
4. E2f4 (Transcription factor E2F4) regulates transcription of [this gene product] [PAZAR, DoRothEA confidence D; PMID 21247883]
5. Gata2 (Endothelial transcription factor GATA-2) regulates transcription of [this gene product] [PAZAR, DoRothEA confidence D; PMID 21808000]
6. Mitf (Microphthalmia-associated transcription factor) regulates transcription of [this gene product] [PAZAR, DoRothEA confidence D; PMID 21258399]
7. Satb1 induces transcription of [this gene product] [ExTRI; PMID 24747435]
8. Sp3 (Transcription factor Sp3) induces transcription of [this gene product] [ExTRI; PMID 11004694]
9. Transcription factors without a cited paper, each regulates transcription of [this gene product]: Batf [ARACNe-GTEx, ENCODE-proximal, HOCOMOCO, ReMap, DoRothEA confidence B]; Bcl11a, Crem, Maf, Nfkb2, Pax5, Prdm14, Rbpj, Rela, Relb, Runx3, Tcf3, Terf2 [ReMap, DoRothEA confidence D]; Creb1, Usf1, Usf2 [RegNetwork, TRED, DoRothEA confidence D]; E2f6, Rad21 [ENCODE-proximal]; Ebf1 [ARACNe-GTEx, ENCODE-proximal, ReMap, DoRothEA confidence C]; Egr1, Esr1, Fos, Foxa1, Hnf4a, Tfap2c, Znf263 [PAZAR, DoRothEA confidence D]; Gata3 [JASPAR, PAZAR, DoRothEA confidence C]; Sox2 [HOCOMOCO, PAZAR, DoRothEA confidence C]; Spi1 [ARACNe-GTEx, PAZAR, DoRothEA confidence D]; Stat5a [ARACNe-GTEx, ReMap, DoRothEA confidence C]; Tbx21 [JASPAR, ReMap, DoRothEA confidence C]

Target: Tnfrsf8
Identifier: Q60846
Protein name: Tumor necrosis factor receptor superfamily member 8